Pathway: Mycolic acid biosynthesis - Achromobacter mucicolens
KEGG pathway amui00074
Organism: Achromobacter mucicolens (Prokaryotes > Bacteria > Betaproteobacteria > Achromobacter)
The steps and any description are KEGG's general ones. This genome's genes are matched to them by orthology.
Only part of this genome's gene assignments is listed here.
Class: Metabolism > Lipid metabolism

Reactions
  Malonyl-CoA + Acyl-carrier protein => Malonyl-[acyl-carrier protein]. Malonyl-CoA + Acyl-carrier protein <=> CoA + Malonyl-[acyl-carrier protein] (R01626, EC 2.3.1.39). Catalysed by [acyl-carrier-protein] S-malonyltransferase: fabD (PE062_03010).
  Apo-[acyl-carrier protein] => Acyl-carrier protein. CoA + Apo-[acyl-carrier protein] <=> Adenosine 3',5'-bisphosphate + Acyl-carrier protein (R01625, EC 2.7.8.7). Catalysed by holo-[acyl-carrier protein] synthase: acpS (PE062_13975).
